TCA cycle, glyoxylate bypass in Persicimonas caeni YN101

Genome GCF_007993775.1 (Myxococcota); 2 of 2 orthologous groups present.

- AceA, Isocitrate lyase (COG2224; EC 4.1.3.1): FRD00_RS06540 (WP_141196896.1, 428 aa)
  D-threo-isocitrate = glyoxylate + succinate
- AceB, Malate synthase (COG2225; EC 2.3.3.9): FRD00_RS06535 (WP_141196895.1, 537 aa), FRD00_RS16660 (WP_141198781.1, 688 aa)
  glyoxylate + acetyl-CoA + H2O = (S)-malate + CoA + H(+)
